NAD(+) biosynthesis in Acetilactobacillus jinshanensis

Class: Cofactor biosynthesis. Proteins placed by automatic annotation (unreviewed entries).

Sub-pathway: nicotinate D-ribonucleotide from nicotinate
Step 1 of 1: nicotinate phosphoribosyltransferase (EC 6.3.4.21). Genes: ELX58_00820 (A0A4P6ZJF5), ELX58_02960 (A0A4P6ZK31)
  5-phospho-alpha-D-ribose 1-diphosphate + nicotinate + ATP + H2O = nicotinate beta-D-ribonucleotide + ADP + phosphate + diphosphate [RHEA:36163]

Sub-pathway: deamido-NAD(+) from nicotinate D-ribonucleotide
Step 1 of 1: nicotinate-nucleotide adenylyltransferase (EC 2.7.7.18). Genes: nadD (ELX58_05890, A0A4P6ZLI0)
  nicotinate beta-D-ribonucleotide + ATP + H(+) = deamido-NAD(+) + diphosphate [RHEA:22860]

Sub-pathway: NAD(+) from deamido-NAD(+) (ammonia route)
Step 1 of 1: NAD(+) synthase (EC 6.3.1.5). Genes: nadE (ELX58_00720, A0A4P6ZJ97)
  deamido-NAD(+) + NH4(+) + ATP = AMP + diphosphate + NAD(+) + H(+) [RHEA:21188]
